Organism: Thermoproteus tenax Kra 1. Proteins placed by automatic annotation (unreviewed entries).

Sub-pathway: S-adenosyl-L-methionine from L-methionine
Step 1 of 1: methionine adenosyltransferase (EC 2.5.1.6). Genes: maT (TTX_1666, G4RL42)
  L-methionine + ATP + H2O = S-adenosyl-L-methionine + phosphate + diphosphate [RHEA:21080]

Pathway: S-adenosyl-L-methionine biosynthesis (amino-acid biosynthesis) in Thermoproteus tenax Kra 1.
